Propanoate degradation in Dyella telluris

Class: Organic acid metabolism. Proteins placed by automatic annotation (unreviewed entries).

Member: aconitate hydratase (EC 4.2.1.3); 2-methylisocitrate dehydratase (EC 4.2.1.99). Genes: H8F01_18485 (A0A7G8Q2M5)
  citrate = D-threo-isocitrate [RHEA:10336]
  (2S,3R)-3-hydroxybutane-1,2,3-tricarboxylate = 2-methyl-cis-aconitate + H2O [RHEA:17941]
Member: methylisocitrate lyase (EC 4.1.3.30). Genes: prpB (H8F01_02230, A0A7G8Q5E7)
  (2S,3R)-3-hydroxybutane-1,2,3-tricarboxylate = pyruvate + succinate [RHEA:16809]
